Riboflavin metabolism - Flavobacterium gilvum
KEGG pathway fgl00740
Organism: Flavobacterium gilvum (Prokaryotes > Bacteria > Bacteroidota > Flavobacterium)
Genes are placed on KEGG's reference pathway by orthology. The organism may not use every step.
Class: Metabolism > Metabolism of cofactors and vitamins

## Riboflavin biosynthesis, plants and bacteria, GTP => riboflavin/FMN/FAD (module M00125, partly present)
(1) GTP => 2,5-Diamino-6-(5-phospho-D-ribosylamino)pyrimidin-4(3H)-one. GTP + 4 H2O <=> Formate + 2,5-Diamino-6-(5-phospho-D-ribosylamino)pyrimidin-4(3H)-one + 2 Orthophosphate (R00425, EC 3.5.4.25). Catalysed by 3,4-dihydroxy 2-butanone 4-phosphate synthase / GTP cyclohydrolase II: EM308_11000.
(2) 2,5-Diamino-6-(5-phospho-D-ribosylamino)pyrimidin-4(3H)-one => 5-Amino-6-(5'-phosphoribosylamino)uracil. 2,5-Diamino-6-(5-phospho-D-ribosylamino)pyrimidin-4(3H)-one + H2O <=> 5-Amino-6-(5'-phosphoribosylamino)uracil + Ammonia (R03459, EC 3.5.4.26). Catalysed by diaminohydroxyphosphoribosylaminopyrimidine deaminase / 5-amino-6-(5-phosphoribosylamino)uracil reductase: EM308_17805.
(3) 5-Amino-6-(5'-phosphoribosylamino)uracil => 5-Amino-6-(5'-phospho-D-ribitylamino)uracil. 5-Amino-6-(5'-phospho-D-ribitylamino)uracil + NADP+ <=> 5-Amino-6-(5'-phosphoribosylamino)uracil + NADPH + H+ (R03458, EC 1.1.1.193). Catalysed by diaminohydroxyphosphoribosylaminopyrimidine deaminase / 5-amino-6-(5-phosphoribosylamino)uracil reductase: EM308_17805.
(4) 5-Amino-6-(5'-phospho-D-ribitylamino)uracil => 5-Amino-6-(1-D-ribitylamino)uracil. Reaction R07280. No gene is listed for this step.
(5) New starting compound: D-Ribulose 5-phosphate => L-3,4-Dihydroxybutan-2-one 4-phosphate. D-Ribulose 5-phosphate <=> L-3,4-Dihydroxybutan-2-one 4-phosphate + Formate (R07281, EC 4.1.99.12). Catalysed by 3,4-dihydroxy 2-butanone 4-phosphate synthase / GTP cyclohydrolase II: EM308_11000.
(6) 5-Amino-6-(1-D-ribitylamino)uracil + L-3,4-Dihydroxybutan-2-one 4-phosphate => 6,7-Dimethyl-8-(D-ribityl)lumazine. 5-Amino-6-(1-D-ribitylamino)uracil + L-3,4-Dihydroxybutan-2-one 4-phosphate <=> 6,7-Dimethyl-8-(D-ribityl)lumazine + 2 H2O + Orthophosphate (R04457, EC 2.5.1.78). Catalysed by 6,7-dimethyl-8-ribityllumazine synthase: EM308_00090.
(7) 6,7-Dimethyl-8-(D-ribityl)lumazine => Riboflavin. 2 6,7-Dimethyl-8-(D-ribityl)lumazine <=> Riboflavin + 5-Amino-6-(1-D-ribitylamino)uracil (R00066, EC 2.5.1.9). Catalysed by riboflavin synthase: EM308_02720.
(8) Riboflavin => FMN. ATP + Riboflavin <=> ADP + FMN (R00549, EC 2.7.1.26). Catalysed by riboflavin kinase / FMN adenylyltransferase: EM308_05100.
(9) FMN => FAD. ATP + FMN <=> Diphosphate + FAD (R00161, EC 2.7.7.2). Catalysed by riboflavin kinase / FMN adenylyltransferase: EM308_05100.
